A KEGG organism pathway
Organism: Lodderomyces elongisporus (Eukaryotes > Fungi > Ascomycetes > Pichiomycetes)
Genes are placed on KEGG's reference pathway by orthology. The organism may not use every step.

## Reaction sequence 1
(1) L-Aspartate => 4-Phospho-L-aspartate. ATP + L-Aspartate <=> ADP + 4-Phospho-L-aspartate (R00480, EC 2.7.2.4). Catalysed by aspartate kinase: HOM3 (PVL30_004400).
(2) 4-Phospho-L-aspartate => L-Aspartate 4-semialdehyde. L-Aspartate 4-semialdehyde + Orthophosphate + NADP+ <=> 4-Phospho-L-aspartate + NADPH + H+ (R02291, EC 1.2.1.11). Catalysed by aspartate-semialdehyde dehydrogenase: HOM2 (PVL30_000722).
(3) L-Aspartate 4-semialdehyde <=> L-Homoserine. L-Homoserine + NAD+ <=> L-Aspartate 4-semialdehyde + NADH + H+ (R01773, EC 1.1.1.3). Catalysed by homoserine dehydrogenase: HOM6 (PVL30_001573). Alternatively: L-Homoserine + NADP+ <=> L-Aspartate 4-semialdehyde + NADPH + H+ (R01775, EC 1.1.1.3). Catalysed by homoserine dehydrogenase: HOM6.
(4) L-Homoserine => O-Phospho-L-homoserine. ATP + L-Homoserine <=> ADP + O-Phospho-L-homoserine (R01771, EC 2.7.1.39). Catalysed by homoserine kinase: THR1 (PVL30_004567).
(5) O-Phospho-L-homoserine => L-Threonine. O-Phospho-L-homoserine + H2O <=> L-Threonine + Orthophosphate (R01466, EC 4.2.3.1). Catalysed by threonine synthase: THR4 (PVL30_004508).

## Reaction sequence 2
(1) 3-Phospho-D-glycerate <=> 3-Phosphonooxypyruvate. 3-Phospho-D-glycerate + NAD+ <=> 3-Phosphonooxypyruvate + NADH + H+ (R01513, EC 1.1.1.95). Catalysed by D-3-phosphoglycerate dehydrogenase / 2-oxoglutarate reductase: SER3 (PVL30_000433).
(2) 3-Phosphonooxypyruvate <=> O-Phospho-L-serine. O-Phospho-L-serine + 2-Oxoglutarate <=> 3-Phosphonooxypyruvate + L-Glutamate (R04173, EC 2.6.1.52). Catalysed by phosphoserine aminotransferase: SER1 (PVL30_001846).
(3) O-Phospho-L-serine => L-Serine. O-Phospho-L-serine + H2O <=> L-Serine + Orthophosphate (R00582, EC 3.1.3.3). Catalysed by phosphoserine phosphatase: SER2 (PVL30_001054).

## Reaction sequence 3
(1) Glycine + Lipoylprotein <=> [Protein]-S8-aminomethyldihydrolipoyllysine + CO2 (R03425, EC 1.4.4.2). Catalysed by glycine cleavage system P protein (glycine dehydrogenase): GCV2 (PVL30_000563).
(2) [Protein]-S8-aminomethyldihydrolipoyllysine + Tetrahydrofolate <=> Dihydrolipoylprotein + 5,10-Methylenetetrahydrofolate + Ammonia (R04125, EC 2.1.2.10). Catalysed by glycine cleavage system T protein (aminomethyltransferase): GCV1 (PVL30_005534).
(3) Dihydrolipoylprotein => Lipoylprotein. Dihydrolipoylprotein + NAD+ <=> Lipoylprotein + NADH + H+ (R03815, EC 1.8.1.4). Catalysed by dihydrolipoyl dehydrogenase: LPD1 (PVL30_002650).
(4) From the substrate of step 2: Glycine + Tetrahydrofolate => Ammonia + 5,10-Methylenetetrahydrofolate. Glycine + Tetrahydrofolate + NAD+ <=> 5,10-Methylenetetrahydrofolate + Ammonia + CO2 + NADH + H+ (R01221, EC 1.4.1.27). Catalysed by glycine cleavage system P protein (glycine dehydrogenase): GCV2; dihydrolipoyl dehydrogenase: LPD1; glycine cleavage system T protein (aminomethyltransferase): GCV1; glycine cleavage system H protein: GCV3 (PVL30_003038).

## Reaction sequence 4
(1) L-Serine + L-Homocysteine => L-Cystathionine. L-Serine + L-Homocysteine <=> L-Cystathionine + H2O (R01290, EC 4.2.1.22). Catalysed by cystathionine beta-synthase: CYS4 (PVL30_001564).
(2) L-Cystathionine <=> L-Cysteine. L-Cystathionine + H2O <=> L-Cysteine + Ammonia + 2-Oxobutanoate (R01001, EC 4.4.1.1). Catalysed by cystathionine gamma-lyase: CYS3 (PVL30_002551).

## Further reactions
* Glycine <=> L-Serine. 5,10-Methylenetetrahydrofolate + Glycine + H2O <=> Tetrahydrofolate + L-Serine (R00945, EC 2.1.2.1). Catalysed by glycine hydroxymethyltransferase: SHM1 (PVL30_005292), SHM2 (PVL30_005670).
* L-Serine => Pyruvate. L-Serine <=> Pyruvate + Ammonia (R00220, EC 4.3.1.17, 4.3.1.19). Catalysed by threonine dehydratase: ILV1 (PVL30_001844); L-serine/L-threonine ammonia-lyase: CHA1_1 (PVL30_001117), CHA1_2 (PVL30_003556).
* L-Threonine <=> Glycine. L-Threonine <=> Glycine + Acetaldehyde (R00751, EC 4.1.2.48). Catalysed by threonine aldolase: GLY1_1 (PVL30_000318), GLY1_3 (PVL30_002744).
* Glycine => Glyoxylate. Glycine + H2O + Oxygen <=> Glyoxylate + Ammonia + Hydrogen peroxide (R00366, EC 1.4.3.3). Catalysed by D-amino-acid oxidase: DAO1 (PVL30_001547), PVL30_004205, IFG3 (PVL30_004538).
* Aminoacetone => Methylglyoxal. Aminoacetone + H2O + Oxygen <=> Methylglyoxal + Ammonia + Hydrogen peroxide (R02529, EC 1.4.3.21). Catalysed by primary-amine oxidase: AMO1 (PVL30_001261), AMO2 (PVL30_001881).
* Glycine <=> Glyoxylate. Glycine + 2-Oxoglutarate <=> Glyoxylate + L-Glutamate (R00372, EC 2.6.1.44). Catalysed by alanine-glyoxylate transaminase / serine-glyoxylate transaminase / serine-pyruvate transaminase: PVL30_005703.
* Glycine => 5-Aminolevulinate. Succinyl-CoA + Glycine <=> 5-Aminolevulinate + CoA + CO2 (R00830, EC 2.3.1.37). Catalysed by 5-aminolevulinate synthase: HEM1 (PVL30_000116).
* Glycine <=> L-Allothreonine. L-Allothreonine <=> Glycine + Acetaldehyde (R06171, EC 4.1.2.48). Catalysed by threonine aldolase: GLY1_1, GLY1_3.
* L-Allothreonine => L-2-Amino-3-oxobutanoic acid. L-Allothreonine + NADP+ <=> L-2-Amino-3-oxobutanoic acid + NADPH + H+ (R10851, EC 1.1.1.381). Catalysed by 3-hydroxy acid dehydrogenase / malonic semialdehyde reductase: PVL30_003978.
* L-Threonine => 2-Oxobutanoate. L-Threonine <=> 2-Oxobutanoate + Ammonia (R00996, EC 4.3.1.19). Catalysed by threonine dehydratase: ILV1; L-serine/L-threonine ammonia-lyase: CHA1_1, CHA1_2.
* L-Serine <=> Hydroxypyruvate. L-Serine + Pyruvate <=> Hydroxypyruvate + L-Alanine (R00585, EC 2.6.1.51). Catalysed by alanine-glyoxylate transaminase / serine-glyoxylate transaminase / serine-pyruvate transaminase: PVL30_005703.
* L-Serine <=> Glycine. L-Serine + Glyoxylate <=> Hydroxypyruvate + Glycine (R00588, EC 2.6.1.45). Catalysed by alanine-glyoxylate transaminase / serine-glyoxylate transaminase / serine-pyruvate transaminase: PVL30_005703.
* L-Serine => L-Cysteine. L-Serine + Hydrogen sulfide <=> L-Cysteine + H2O (R00891, EC 4.2.1.22). Catalysed by cystathionine beta-synthase: CYS4.
* L-Serine => Phosphatidylserine. CDP-diacylglycerol + L-Serine <=> CMP + Phosphatidylserine (R01800, EC 2.7.8.8). Catalysed by CDP-diacylglycerol---serine O-phosphatidyltransferase: CHO1 (PVL30_000767).
* L-Serine => L-Tryptophan. L-Serine + Indoleglycerol phosphate <=> L-Tryptophan + D-Glyceraldehyde 3-phosphate + H2O (R02722, EC 4.2.1.20). Catalysed by tryptophan synthase: TRP5 (PVL30_004240).
* D-Glycerate => 3-Phospho-D-glycerate. ATP + D-Glycerate <=> ADP + 3-Phospho-D-glycerate (R01514, EC 2.7.1.31). Catalysed by D-glycerate 3-kinase: PVL30_002405.
* 2-Phospho-D-glycerate <=> 3-Phospho-D-glycerate (R01518, EC 5.4.2.11). Catalysed by 2,3-bisphosphoglycerate-dependent phosphoglycerate mutase: GPM1 (PVL30_001285), GPM2 (PVL30_001645).

## Compounds on the reference map, across all species
CO2; Ammonia; Pyruvate; Glycine; Glyoxylate; L-Aspartate; L-Serine; L-Tryptophan; L-Cysteine; Tetrahydrofolate; 2-Oxobutanoate; Choline; 5,10-Methylenetetrahydrofolate; Hydroxypyruvate; L-Threonine; 3-Phospho-D-glycerate; Sarcosine; D-Glycerate; L-Homoserine; Creatine; 5-Aminolevulinate; L-Aspartate 4-semialdehyde; Methylglyoxal; Betaine aldehyde; Guanidinoacetate; 2-Phospho-D-glycerate; Betaine; D-Serine; 1,3-Diaminopropane; O-Phospho-L-serine; N,N-Dimethylglycine; O-Phospho-L-homoserine; [Protein]-S8-aminomethyldihydrolipoyllysine; Aminoacetone; Lipoylprotein; L-Cystathionine; Phosphatidylserine; Dihydrolipoylprotein; 4-Phospho-L-aspartate; (R)-1-Aminopropan-2-ol; 3-Phosphonooxypyruvate; L-2,4-Diaminobutanoate; L-2-Amino-3-oxobutanoic acid; L-Allothreonine; Ectoine; N(gamma)-Acetyldiaminobutyrate; 5-Hydroxyectoine; N(alpha)-Acetyl-L-2,4-diaminobutyrate

The pathway described above: Glycine, serine and threonine metabolism - Lodderomyces elongisporus
KEGG pathway lel00260
Class: Metabolism > Amino acid metabolism

Serine is derived from 3-phospho-D-glycerate, an intermediate of glycolysis, and glycine is derived from serine. Threonine is an essential amino acid, which animals cannot synthesize. In bacteria and plants, threonine is derived from aspartate.

## Modules complete in this genome
* Serine biosynthesis, glycerate-3P => serine (M00020)
* Cysteine biosynthesis, homocysteine + serine => cysteine (M00338)
* Threonine biosynthesis, aspartate => homoserine => threonine (M00018)
* Glycine cleavage system (M00621)

## Related pathways
* Glycolysis / Gluconeogenesis; Citrate cycle (TCA cycle); Purine metabolism; Alanine, aspartate and glutamate metabolism; Cysteine and methionine metabolism; Valine, leucine and isoleucine biosynthesis; Lysine biosynthesis; Arginine and proline metabolism; Cyanoamino acid metabolism; D-Amino acid metabolism; Glycerophospholipid metabolism; Sphingolipid metabolism; Pyruvate metabolism; Glyoxylate and dicarboxylate metabolism; Propanoate metabolism; Methane metabolism; Porphyrin metabolism; Sulfur metabolism
